Organism: Dioscorea dumetorum
Source: MapMan bin assignment (PLAZA 5.0)

Genes assigned to this bin (3):
- DDU743G0081
- DDU171G0008
- DDU602G0058

MapMan bin: Lipid metabolism > sphingolipid biosynthesis > glycosylinositol phosphorylceramide (GIPC) biosynthesis > inositol phosphorylceramide synthase (IPCS)
Identifier: 5.4.14.1
Parent bin: Lipid metabolism > sphingolipid biosynthesis > glycosylinositol phosphorylceramide (GIPC) biosynthesis
